cyanide degradation

Organism: Ricinus communis
Source: CastorbeanCyc enzyme list, placed on PMN pathways by enzyme name (computationally predicted pathway/genome database)

Identifier: P401-PWY
Pathway class: Degradation/Utilization/Assimilation - Other
Linked pathways: 3-cyano-L-alanine -> cyanide detoxification I; hydrogen cyanide -> ethylene biosynthesis I (plants)
Evidence in the reference record: experimental
References: PMID 10889265, 16593463, 5784950

Summary (from the reference record of this pathway):
General background: Cyanide is a byproduct of the biosynthesis of the plant hormone ethylene. The oxidation of the immediate precursor of ethylene, i.e. 1-aminocyclopropane-1-carboxylic acid produces cyanide which is converted to β-cyanoalanine [PMID 16593463] which is channeled towards asparagine biosynthesis (see cyanide detoxification I). β-cyanoalanine has also been found to be an effective defense molecule against a variety of predators [PMID 5784950]. About the pathway: Because of the catalytic activity of β-cyanoalanine synthase cyanide does not accumulate in plants but is metabolized and directed towards the formation of L-asparagine. The enzyme catalyzing the formation of the non-protein amino acid beta-cyanoalanine from cysteine and cyanide, i.e. β-cyanoalanine synthase has been partially purified and characterized in spinach and <Arabidopsis thaliana [PMID 10889265].

Reaction steps:
1. L-cysteine + hydrogen cyanide => hydrogen sulfide + 3-cyano-L-alanine + H+ (EC 4.4.1.9; L-3-CYANOALANINE-SYNTHASE-RXN)
   enzyme: beta-cyanoalanine synthase, encoded by 30068.T000143, 30174.T000019

Genes (2): 30068.T000143, 30174.T000019
